A KEGG organism pathway
Organism: Cardiobacterium hominis (Prokaryotes > Bacteria > other Gammaproteobacteria > Cardiobacterium)
Genes are placed on KEGG's reference pathway by orthology. The organism may not use every step.
Only part of this genome's gene assignments is listed here.

## Reactions
- 2-Phosphoglycolate => Glycolate. 2-Phosphoglycolate + H2O <=> Glycolate + Orthophosphate (R01334, EC 3.1.3.18). Catalysed by phosphoglycolate phosphatase: gph_1 (NCTC10426_01174), gph_4 (NCTC10426_02401).
- Glycine => L-Serine. 5,10-Methylenetetrahydrofolate + Glycine + H2O <=> Tetrahydrofolate + L-Serine (R00945, EC 2.1.2.1). Catalysed by glycine hydroxymethyltransferase: glyA2 (NCTC10426_01493).
- Glycine => Ammonia. Glycine + Tetrahydrofolate + NAD+ <=> 5,10-Methylenetetrahydrofolate + Ammonia + CO2 + NADH + H+ (R01221, EC 1.4.1.27). Catalysed by glycine cleavage system P protein (glycine dehydrogenase): gcvP (NCTC10426_01666); glycine cleavage system T protein (aminomethyltransferase): gcvT_2 (NCTC10426_00712).
- (S)-Malate <=> Oxaloacetate. (S)-Malate + NAD+ <=> Oxaloacetate + NADH + H+ (R00342, EC 1.1.1.37). Catalysed by malate dehydrogenase: mdh (NCTC10426_00684).
- L-Glutamate => L-Glutamine. ATP + L-Glutamate + Ammonia <=> ADP + Orthophosphate + L-Glutamine (R00253, EC 6.3.1.2). Catalysed by glutamine synthetase: glnA (NCTC10426_00349).
- D-Glycerate => 2-Phospho-D-glycerate. D-Glycerate + ATP <=> 2-Phospho-D-glycerate + ADP (R08572, EC 2.7.1.165). Catalysed by glycerate 2-kinase: glxK (NCTC10426_00857).
- 4-Hydroxy-2-oxoglutarate <=> Pyruvate + Glyoxylate (R00470, EC 4.1.3.42). Catalysed by 2-dehydro-3-deoxyphosphogluconate aldolase / (4S)-4-hydroxy-2-oxoglutarate aldolase: eda (NCTC10426_00424).

Name of this pathway: Glyoxylate and dicarboxylate metabolism - Cardiobacterium hominis
KEGG pathway chj00630
Class: Metabolism > Carbohydrate metabolism
